UQCC4
Organism: Homo sapiens
Evidence: text mining, prediction, high-throughput screens or automatic expansion of pathway diagrams; not curated as such by hand
Identifier: Q4G0I0
Protein name: Ubiquinol-cytochrome c reductase complex assembly factor 4

Text-mined or predicted regulation:
Transcription factors without a cited paper, each regulates transcription of UQCC4: CTCF, EGR1, ETS1, STAT1, ZNF263 [PAZAR, DoRothEA confidence D]

Intercellular roles and location: intracellular, transmembrane, transmembrane predicted